Pectin degradation in Dyadobacter jejuensis

Class: Glycan metabolism. Proteins placed by automatic annotation (unreviewed entries).

Sub-pathway: 2-dehydro-3-deoxy-D-gluconate from pectin
Step 4 of 5: 5-dehydro-4-deoxy-D-glucuronate isomerase (EC 5.3.1.17). Genes: kduI (CLV98_108167, A0A316B3V3)
  5-dehydro-4-deoxy-D-glucuronate = 3-deoxy-D-glycero-2,5-hexodiulosonate [RHEA:23896]
